# Toxoplasmosis - Odobenus rosmarus divergens (Pacific walrus)
KEGG pathway oro05145
Organism: Odobenus rosmarus divergens (Pacific walrus) (Eukaryotes > Animals > Mammals > Carnivora)
Derived from the reference map by orthology, which does not show that the pathway is active here.
Class: Human Diseases > Infectious disease: parasitic

Toxoplasma gondii is an obligate intracellular parasite that is prevalent worldwide. The tachyzoite form acquired by oral ingestion downmodulates proinflammatory signaling pathways via various mechanisms. During early infection, nuclear translocation of NFkB is temporally blocked and p38 MAPK phosphorylation is prevented, suppressing IL-12 production. Another pathway for IL-12 induction occurs through CCR5 dependent pathway, but parasitic induction of an eicosanoid LXA4 contributes to the downregulation of IL-12. Direct activation of STAT3 by the parasite enhance anti-inflammatory function of IL-10 and TGF beta. T. gondii can cause lifelong chronic infection by establishing an anti-apoptotic environment through induction of bcl-2 or IAPs and by redirecting LDL-mediated cholesterol transport to scavenge nutrients from the host.

## Interactions and regulation (reference wiring, genes placed by orthology)
- Key: -> activation, -| inhibition, => induced expression, =| repressed expression, --- binding, -+- dissociation, ..> indirect effect, -/- lost interaction, ... state change.
- IFNG --- IFNGR1
- IFNGR1 --- JAK1/JAK2
- JAK1/JAK2 -> STAT1 (phosphorylation)
- STAT1 -> CIITA
- STAT1 => NOS2
- CIITA => 101367969 [MHC2] group (101367969 [MHC2], 101368848 [MHC2], 101370206 [MHC2], 101370503 [MHC2], 101370728 [MHC2], 101371503 [MHC2], 101371809 [MHC2], 101372107 [MHC2], 101372409 [MHC2], 101379071 [MHC2], 101379947 [MHC2], 101380246 [MHC2], 101380534 [MHC2])
- LY96 --- TLR4
- TLR4 -> MYD88
- MYD88 -> IRAK1/IRAK4
- IRAK1/IRAK4 -> TRAF6
- TRAF6 -> the complex of TAB1/TAB2 + MAP3K7
- SOCS1 -| JAK1/JAK2 (binding/association)
- LAMC1 group (LAMC1, LAMB1, LAMA1, LAMA2, LAMA5, LAMA3, LAMB2, LAMB3, LAMB4, LAMC2, LAMC3, 101369714 [LAMA4]) --- ITGA6/ITGB1
- HSPA8 group (HSPA8, HSPA6, HSPA1L, 101375744 [HSPA1_6_8], 101376406 [HSPA1_6_8]) --- TLR2/101367407 [TLR2]
- TLR2/101367407 [TLR2] -> MYD88
- MAP3K7 -> MAP2K3/MAP2K6; CHUK/IKBKB/IKBKG (phosphorylation)
- MAP3K7 -> MAPK10/MAPK8/MAPK9; MAPK1/MAPK3 (phosphorylation, indirect effect)
- MAP2K3/MAP2K6 -> MAPK13 group (MAPK13, MAPK14, MAPK11, MAPK12) (phosphorylation)
- CHUK/IKBKB/IKBKG phosphorylates NFKBIA/NFKBIB
- NFKBIA/NFKBIB -+- NFKB1/RELA
- NFKB1/RELA => NOS2; IL12A/IL12B; TNF; BCL2/BCL2L1; BIRC3 group (BIRC3, BIRC2, XIAP, BIRC7)
- BIRC3 group -| CASP9; CASP3
- CASP9 -> CASP3
- TNF --- TNFRSF1A
- TNFRSF1A -> CASP8 (indirect effect)
- CASP8 -> CASP3
- CD40LG --- CD40
- CD40 => IL12A/IL12B (indirect effect)
- GNAI3 group (GNAI3, GNAI2, GNAI1, GNAO1) -> PIK3CG/PIK3R5/PIK3R6 (indirect effect)
- PIK3CG/PIK3R5/PIK3R6 -> PDPK1 via Phosphatidylinositol-3,4,5-trisphosphate
- PDPK1 -> AKT2/AKT3/AKT1 (phosphorylation)
- AKT2/AKT3/AKT1 -| BAD (phosphorylation)
- 101386882 [CYC]/101386944 [CYC] -> CASP9
- PPIF -> CCR5
- CCR5 -> GNAI3 group
- GNAI3 group => IL12A/IL12B (indirect effect)
- ALOX5 is linked to Lipoxin A4 (relation type not given)
- IL10 --- IL10RA/IL10RB
- IL10RA/IL10RB --- JAK1/TYK2
- JAK1/TYK2 -> STAT3 (phosphorylation)
- STAT3 =| IL12A/IL12B (indirect effect)

## Genes
- ALOX5 (101381769): arachidonate 5-lipoxygenase isoform X1 [K00461; EC 1.13.11.34]
- BAD (101375422): bcl2-associated agonist of cell death [K02158]
- BCL2 (101372267): apoptosis regulator Bcl-2 [K02161]
- CASP3 (101371336): caspase-3 isoform X2 [K02187; EC 3.4.22.56]
- NFKB1 (101371488): nuclear factor NF-kappa-B p105 subunit isoform X1 [K02580]
- NFKBIB (101386560): NF-kappa-B inhibitor beta isoform X2 [K02581]
- TNF (101368209): tumor necrosis factor [K03156]
- TNFRSF1A (101386839): tumor necrosis factor receptor superfamily member 1A [K03158]
- CD40 (101381578): tumor necrosis factor receptor superfamily member 5 [K03160]
- CD40LG (101382563): CD40 ligand isoform X1 [K03161]
- TRAF6 (101362953): TNF receptor-associated factor 6 [K03175; EC 2.3.2.27]
- HSPA8 (101370862): heat shock cognate 71 kDa protein isoform X1 [K03283]
- HSPA6 (101371103): LOW QUALITY PROTEIN: heat shock 70 kDa protein 6 [K03283]
- 101375744: LOW QUALITY PROTEIN: heat shock cognate 71 kDa protein-like [K03283]
- HSPA1L (101376115): heat shock 70 kDa protein 1-like isoform X2 [K03283]
- 101376406: heat shock 70 kDa protein 1 [K03283]
- CCR5 (101386361): C-C chemokine receptor type 5 [K04180]
- MAPK1 (101372573): mitogen-activated protein kinase 1 isoform X1 [K04371; EC 2.7.11.24]
- MAPK3 (101382213): mitogen-activated protein kinase 3 isoform X1 [K04371; EC 2.7.11.24]
- CASP8 (101365855): caspase-8 isoform X1 [K04398; EC 3.4.22.61]
- CASP9 (101362812): caspase-9 isoform X1 [K04399; EC 3.4.22.62]
- TAB1 (101369401): TGF-beta-activated kinase 1 and MAP3K7-binding protein 1 [K04403]
- TAB2 (101369627): TGF-beta-activated kinase 1 and MAP3K7-binding protein 2 [K04404]
- MAP3K7 (101376824): mitogen-activated protein kinase kinase kinase 7 isoform X1 [K04427; EC 2.7.11.25]
- MAP2K3 (101378651): dual specificity mitogen-activated protein kinase kinase 3 [K04432; EC 2.7.12.2]
- MAP2K6 (101382167): dual specificity mitogen-activated protein kinase kinase 6 [K04433; EC 2.7.12.2]
- MAPK10 (101367488): mitogen-activated protein kinase 10 isoform X1 [K04440; EC 2.7.11.24]
- MAPK8 (101374143): mitogen-activated protein kinase 8 isoform X3 [K04440; EC 2.7.11.24]
- MAPK9 (101376185): mitogen-activated protein kinase 9 isoform X2 [K04440; EC 2.7.11.24]
- MAPK13 (101377143): mitogen-activated protein kinase 13 isoform X1 [K04441; EC 2.7.11.24]
- MAPK14 (101377430): mitogen-activated protein kinase 14 isoform X1 [K04441; EC 2.7.11.24]
- MAPK11 (101382259): mitogen-activated protein kinase 11 isoform X1 [K04441; EC 2.7.11.24]
- MAPK12 (101382558): mitogen-activated protein kinase 12 [K04441; EC 2.7.11.24]
- JAK2 (101375007): tyrosine-protein kinase JAK2 isoform X1 [K04447; EC 2.7.10.2]
- AKT2 (101374757): RAC-beta serine/threonine-protein kinase isoform X1 [K04456; EC 2.7.11.1]
- AKT3 (101382320): RAC-gamma serine/threonine-protein kinase isoform X1 [K04456; EC 2.7.11.1]
- AKT1 (101383166): RAC-alpha serine/threonine-protein kinase isoform X1 [K04456; EC 2.7.11.1]
- CHUK (101364103): inhibitor of nuclear factor kappa-B kinase subunit alpha [K04467; EC 2.7.11.10]
- GNAO1 (101376297): guanine nucleotide-binding protein G(o) subunit alpha isoform X1 [K04534]
- BCL2L1 (101380440): bcl-2-like protein 1 isoform X1 [K04570]
- GNAI3 (101367568): guanine nucleotide-binding protein G(k) subunit alpha [K04630]
- GNAI2 (101367936): guanine nucleotide-binding protein G(i) subunit alpha-2 isoform X1 [K04630]
- GNAI1 (101376186): guanine nucleotide-binding protein G(i) subunit alpha-1 isoform X1 [K04630]
- IFNG (101382125): interferon gamma [K04687]
- STAT3 (101373587): signal transducer and activator of transcription 3 isoform X1 [K04692]
- SOCS1 (101376722): suppressor of cytokine signaling 1 [K04694]
- XIAP (101367150): E3 ubiquitin-protein ligase XIAP isoform X1 [K04725; EC 2.3.2.27]
- MYD88 (101363951): myeloid differentiation primary response protein MyD88 isoform X1 [K04729]
- IRAK1 (101382179): interleukin-1 receptor-associated kinase 1 isoform X1 [K04730; EC 2.7.11.1]
- IRAK4 (101380365): interleukin-1 receptor-associated kinase 4 isoform X1 [K04733; EC 2.7.11.1]
- NFKBIA (101384149): NF-kappa-B inhibitor alpha [K04734]
- RELA (101381225): transcription factor p65 [K04735]
- IFNGR1 (101375882): interferon gamma receptor 1 [K05132]
- IL10RA (101383452): interleukin-10 receptor subunit alpha [K05134]
- IL10RB (101385813): interleukin-10 receptor subunit beta [K05135]
- LY96 (101365004): lymphocyte antigen 96 [K05400]
- IL12A (101367178): interleukin-12 subunit alpha [K05406]
- IL12B (101372789): interleukin-12 subunit beta isoform X1 [K05425]
- IL10 (101379900): interleukin-10 [K05443]
- LAMC1 (101384210): laminin subunit gamma-1 [K05635]
- LAMB1 (101382657): laminin subunit beta-1 isoform X2 [K05636]
- LAMA1 (101364310): laminin subunit alpha-1 [K05637]
- LAMA2 (101383157): laminin subunit alpha-2 [K05637]
- ITGB1 (101385291): integrin beta-1 isoform X1 [K05719]
- LAMA5 (101370639): laminin subunit alpha-5 [K06240]
- LAMA3 (101386047): laminin subunit alpha-3 [K06240]
- 101369714: laminin, alpha 4 [K06241]
- LAMB2 (101380776): laminin subunit beta-2 [K06243]
- LAMB3 (101368738): laminin subunit beta-3 [K06244]
- LAMB4 (101382364): laminin subunit beta-4 [K06245]
- LAMC2 (101384487): laminin subunit gamma-2 [K06246]
- LAMC3 (101369468): laminin subunit gamma-3 [K06247]
- PDPK1 (101378353): 3-phosphoinositide-dependent protein kinase 1 isoform X1 [K06276; EC 2.7.11.1]
- ITGA6 (101383404): integrin alpha-6 isoform X1 [K06485]
- 101367969: HLA class II histocompatibility antigen, DO alpha chain [K06752]
- 101368848: LOW QUALITY PROTEIN: HLA class II histocompatibility antigen, DP beta 1 chain [K06752]
- 101370206: SLA class II histocompatibility antigen, DQ haplotype D alpha chain-like [K06752]
- 101370503: HLA class II histocompatibility antigen, DQ beta 1 chain-like isoform X1 [K06752]
- 101370728: DLA class II histocompatibility antigen, DR-1 beta chain-like [K06752]
- 101371503: HLA class II histocompatibility antigen, DM beta chain [K06752]
- 101371809: HLA class II histocompatibility antigen, DO beta chain [K06752]
- 101372107: HLA class II histocompatibility antigen, DM alpha chain [K06752]
- 101372409: LOW QUALITY PROTEIN: HLA class II histocompatibility antigen, DP alpha 1 chain [K06752]
- 101379071: HLA class II histocompatibility antigen, DR alpha chain [K06752]
- 101379947: H-2 class II histocompatibility antigen, E-S beta chain-like [K06752]
- 101380246: DLA class II histocompatibility antigen, DR-1 beta chain-like [K06752]
- 101380534: HLA class II histocompatibility antigen, DR alpha chain-like [K06752]
- IKBKB (101375346): inhibitor of nuclear factor kappa-B kinase subunit beta isoform X1 [K07209; EC 2.7.11.10]
- IKBKG (101384959): NF-kappa-B essential modulator isoform X2 [K07210]
- CIITA (101382903): MHC class II transactivator [K08060; EC 2.7.11.1]
- 101386882: cytochrome c [K08738]
- 101386944: cytochrome c [K08738]
- PPIF (101380401): peptidyl-prolyl cis-trans isomerase F, mitochondrial [K09565; EC 5.2.1.8]
- TLR2 (101363280): toll-like receptor 2 [K10159]
- 101367407: uncharacterized protein LOC101367407 [K10159]
- TLR4 (101371071): toll-like receptor 4 [K10160]
- JAK1 (101365648): tyrosine-protein kinase JAK1 [K11217; EC 2.7.10.2]
- TYK2 (101377296): non-receptor tyrosine-protein kinase TYK2 isoform X1 [K11219; EC 2.7.10.2]
- STAT1 (101378785): signal transducer and activator of transcription 1-alpha/beta [K11220]
- LDLR (101367933): low-density lipoprotein receptor [K12473]
- NOS2 (101380967): nitric oxide synthase, inducible [K13241; EC 1.14.13.39]
- TGFB1 (101385166): transforming growth factor beta-1 [K13375]
- TGFB2 (101380860): transforming growth factor beta-2 isoform X1 [K13376]
- TGFB3 (101364584): transforming growth factor beta-3 [K13377]
- BIRC3 (101372845): baculoviral IAP repeat-containing protein 3 [K16060]
- BIRC2 (101373139): baculoviral IAP repeat-containing protein 2 [K16060]
- BIRC7 (101368853): baculoviral IAP repeat-containing protein 7 [K16061]
- PIK3CG (101362272): phosphatidylinositol 4,5-bisphosphate 3-kinase catalytic subunit gamma isoform isoform X1 [K21289; EC 2.7.1.153]
- PIK3R5 (101374579): phosphoinositide 3-kinase regulatory subunit 5 [K21290]
- PIK3R6 (101375062): phosphoinositide 3-kinase regulatory subunit 6 [K21290]
